L-serine biosynthesis in Candidatus Enterococcus testudinis

Class: Amino-acid biosynthesis. Proteins placed by automatic annotation (unreviewed entries).

Sub-pathway: L-serine from 3-phospho-D-glycerate
Step 1 of 3: phosphoglycerate dehydrogenase (EC 1.1.1.95); 2-oxoglutarate reductase (EC 1.1.1.399). Genes: A5886_002456 (A0A242A8J1), A5886_002665 (A0A242A953)
  (2R)-3-phosphoglycerate + NAD(+) = 3-phosphooxypyruvate + NADH + H(+) [RHEA:12641]
  (R)-2-hydroxyglutarate + NAD(+) = 2-oxoglutarate + NADH + H(+) [RHEA:49612]
Step 2 of 3: phosphoserine transaminase (EC 2.6.1.52). Genes: serC (A5886_002666, A0A242A949)
  O-phospho-L-serine + 2-oxoglutarate = 3-phosphooxypyruvate + L-glutamate [RHEA:14329]
  4-(phosphooxy)-L-threonine + 2-oxoglutarate = (R)-3-hydroxy-2-oxo-4-phosphooxybutanoate + L-glutamate [RHEA:16573]
